MapMan bin: Photosynthesis > photophosphorylation > photosystem II > photosynthetic acclimation
Species: Oryza alta
Database: MapMan bin assignment (PLAZA 5.0)
Identifier: 1.1.1.5
Parent bin: Photosynthesis > photophosphorylation > photosystem II
Child terms with annotated genes: Photosynthesis > photophosphorylation > photosystem II > photosynthetic acclimation > regulatory phosphorylation (8); Photosynthesis > photophosphorylation > photosystem II > photosynthetic acclimation > regulatory acetylation (2); Photosynthesis > photophosphorylation > photosystem II > photosynthetic acclimation > non-photochemical quenching (NPQ) (22); Photosynthesis > photophosphorylation > photosystem II > photosynthetic acclimation > thylakoid grana stacking (24); Photosynthesis > photophosphorylation > photosystem II > photosynthetic acclimation > acclimation factor activities (15)

Photosynthesis > photophosphorylation > photosystem II > photosynthetic acclimation > regulatory phosphorylation (8):
- GWHGAZTO041093
- GWHGAZTO084324
- GWHGAZTO055720
- GWHGAZTO003349
- GWHGAZTO084968
- GWHGAZTO053380
- GWHGAZTO035407
- GWHGAZTO036024

Photosynthesis > photophosphorylation > photosystem II > photosynthetic acclimation > regulatory acetylation (2):
GWHGAZTO035416, GWHGAZTO084330

Photosynthesis > photophosphorylation > photosystem II > photosynthetic acclimation > non-photochemical quenching (NPQ) (22):
- GWHGAZTO006176
- GWHGAZTO023692
- GWHGAZTO024073
- GWHGAZTO026121
- GWHGAZTO029155
- GWHGAZTO029813
- GWHGAZTO031566
- GWHGAZTO045588
- GWHGAZTO046229
- GWHGAZTO046480
- GWHGAZTO046483
- GWHGAZTO046484
- GWHGAZTO046485
- GWHGAZTO047218
- GWHGAZTO073872
- GWHGAZTO074246
- GWHGAZTO076065
- GWHGAZTO078836
- GWHGAZTO079503
- GWHGAZTO093384
- GWHGAZTO093385
- GWHGAZTO093936

Photosynthesis > photophosphorylation > photosystem II > photosynthetic acclimation > thylakoid grana stacking (24):
GWHGAZTO048595 GWHGAZTO020910 GWHGAZTO098241 GWHGAZTO043750 GWHGAZTO015677 GWHGAZTO055931 GWHGAZTO095192 GWHGAZTO037529 GWHGAZTO003557 GWHGAZTO015575 GWHGAZTO086384 GWHGAZTO009571 GWHGAZTO037928 GWHGAZTO031726 GWHGAZTO091274 GWHGAZTO072522 GWHGAZTO056911 GWHGAZTO086757 GWHGAZTO051832 GWHGAZTO072247 GWHGAZTO061862 GWHGAZTO020611 GWHGAZTO005184 GWHGAZTO046229

Photosynthesis > photophosphorylation > photosystem II > photosynthetic acclimation > acclimation factor activities (15):
- GWHGAZTO031720
- GWHGAZTO060725
- GWHGAZTO071101
- GWHGAZTO008387
- GWHGAZTO038517
- GWHGAZTO048176
- GWHGAZTO073457
- GWHGAZTO087232
- GWHGAZTO089163
- GWHGAZTO031721
- GWHGAZTO045674
- GWHGAZTO064796
- GWHGAZTO094740
- GWHGAZTO012770
- GWHGAZTO019464
